Cell cycle organisation > DNA replication > maturation > ribonuclease H2 complex > subunit C
Setaria italica, MapMan bin assignment (PLAZA 5.0)

Identifier: 13.2.4.1.3
Parent bin: Cell cycle organisation > DNA replication > maturation > ribonuclease H2 complex

Genes assigned to this bin (1):
- Seita.1G073700
